ecModel (Yeast-Species-GEMs, ec_Dekkera_bruxellensis_GEM): Fatty acid biosynthesis
Organism: Brettanomyces bruxellensis
42 reactions and 9 genes.

reaction | equation | compartment | EC | gene rule | PMID
acetyl-Coa carboxylase | acetyl-CoA + ATP + bicarbonate => ADP + H+ + malonyl-CoA + phosphate | mitochondrion | 6.3.4.14, 6.4.1.2 | A0A3F2Y206_DEKBR | -
acetyl-CoA carboxylase, reaction | acetyl-CoA + ATP + bicarbonate => ADP + H+ + malonyl-CoA + phosphate | cytoplasm | 6.3.4.14 | A0A3F2Y9Z9_DEKBR and A0A3F2Y206_DEKBR | -
fatty-acyl-CoA synthase (n-C16:0CoA) (No1) | acetyl-CoA + 21 H+ + 7 malonyl-CoA + 14 NADPH + 2.3148e-06 prot_A0A3F2Y2X4 + 2.3148e-06 prot_A0A3F2Y5H0 => 7 CO2 + 7 CoA + 7 H2O + 14 NADP(+) + palmitoyl-CoA | cytoplasm | - | A0A3F2Y2X4_DEKBR and A0A3F2Y5H0_DEKBR | -
fatty-acyl-CoA synthase (n-C18:0CoA) (No1) | acetyl-CoA + 24 H+ + 8 malonyl-CoA + 16 NADPH + 2.3148e-06 prot_A0A3F2Y2X4 + 2.3148e-06 prot_A0A3F2Y5H0 => 8 CO2 + 8 CoA + 8 H2O + 16 NADP(+) + stearoyl-CoA | cytoplasm | - | A0A3F2Y2X4_DEKBR and A0A3F2Y5H0_DEKBR | -
B-ketoacyl-ACP synthase (acetoacetyl-ACP) | acetyl-ACP + carboxyacetyl-ACP + H+ => CO2 + ACP1 + acetoacetyl-ACP | mitochondrion | 2.3.1.41 | (A0A3F2XXQ2_DEKBR and A0A3F2XZI0_DEKBR) or (A0A3F2XXQ2_DEKBR and A0A3F2XY53_DEKBR) | -
3-oxoacyl-ACP reductase (3-hydroxybutanoyl-ACP) | H+ + NADPH + acetoacetyl-ACP => NADP(+) + 3-hydroxybutanoyl-ACP | mitochondrion | 1.1.1.100 | A0A3F2Y763_DEKBR | -
B-ketoacyl-ACP synthase (3-oxo-hexanoyl-ACP) | carboxyacetyl-ACP + H+ + butanoyl-ACP => CO2 + ACP1 + 3-oxo-hexanoyl-ACP | mitochondrion | 2.3.1.41 | (A0A3F2XXQ2_DEKBR and A0A3F2XZI0_DEKBR) or (A0A3F2XXQ2_DEKBR and A0A3F2XY53_DEKBR) | -
3-oxoacyl-ACP reductase (3-hydroxyhexanoyl-ACP) | H+ + NADPH + 3-oxo-hexanoyl-ACP => NADP(+) + 3-hydroxyhexanoyl-ACP | mitochondrion | 1.1.1.100 | A0A3F2Y763_DEKBR | -
B-ketoacyl-ACP synthase (3-oxo-octanoyl-ACP) | carboxyacetyl-ACP + H+ + hexanoyl-ACP => CO2 + ACP1 + 3-oxo-octanoyl-ACP | mitochondrion | 2.3.1.41 | (A0A3F2XXQ2_DEKBR and A0A3F2XZI0_DEKBR) or (A0A3F2XXQ2_DEKBR and A0A3F2XY53_DEKBR) | -
3-oxoacyl-ACP reductase (3-hydroxyoctanoyl-ACP) | H+ + NADPH + 3-oxo-octanoyl-ACP => NADP(+) + 3-hydroxyoctanoyl-ACP | mitochondrion | 1.1.1.100 | A0A3F2Y763_DEKBR | -
fatty-acid--CoA ligase (dodecanoate), ER membrane | CoA + ATP + laurate => lauroyl-CoA + AMP + diphosphate | endoplasmic reticulum membrane | 6.2.1.3 | A0A3F2Y457_DEKBR | -
fatty-acid--CoA ligase (dodecanoate), ER membrane (reversible) | lauroyl-CoA + AMP + diphosphate => CoA + ATP + laurate | endoplasmic reticulum membrane | 6.2.1.3 | A0A3F2Y457_DEKBR | -
fatty-acid--CoA ligase (tetradecanoate), ER membrane | CoA + ATP + myristate => myristoyl-CoA + AMP + diphosphate | endoplasmic reticulum membrane | 6.2.1.3 | A0A3F2Y457_DEKBR | -
fatty-acid--CoA ligase (tetradecanoate), ER membrane (reversible) | myristoyl-CoA + AMP + diphosphate => CoA + ATP + myristate | endoplasmic reticulum membrane | 6.2.1.3 | A0A3F2Y457_DEKBR | -
fatty-acid--CoA ligase (hexadecanoate), ER membrane | CoA + ATP + palmitate => palmitoyl-CoA + AMP + diphosphate | endoplasmic reticulum membrane | 6.2.1.3 | A0A3F2Y457_DEKBR | -
fatty-acid--CoA ligase (hexadecanoate), ER membrane (reversible) | palmitoyl-CoA + AMP + diphosphate => CoA + ATP + palmitate | endoplasmic reticulum membrane | 6.2.1.3 | A0A3F2Y457_DEKBR | -
fatty-acid--CoA ligase (hexadecenoate), ER membrane | CoA + ATP + palmitoleate => palmitoleoyl-CoA(4-) + AMP + diphosphate | endoplasmic reticulum membrane | 6.2.1.3 | A0A3F2Y457_DEKBR | -
fatty-acid--CoA ligase (hexadecenoate), ER membrane (reversible) | palmitoleoyl-CoA(4-) + AMP + diphosphate => CoA + ATP + palmitoleate | endoplasmic reticulum membrane | 6.2.1.3 | A0A3F2Y457_DEKBR | -
fatty-acid--CoA ligase (octadecanoate), ER membrane | CoA + ATP + stearate => stearoyl-CoA + AMP + diphosphate | endoplasmic reticulum membrane | 6.2.1.3 | A0A3F2Y457_DEKBR | -
fatty-acid--CoA ligase (octadecanoate), ER membrane (reversible) | stearoyl-CoA + AMP + diphosphate => CoA + ATP + stearate | endoplasmic reticulum membrane | 6.2.1.3 | A0A3F2Y457_DEKBR | -
fatty-acid--CoA ligase (octadecenoate), ER membrane | CoA + ATP + oleate => oleoyl-CoA + AMP + diphosphate | endoplasmic reticulum membrane | 6.2.1.3 | A0A3F2Y457_DEKBR | -
fatty-acid--CoA ligase (octadecenoate), ER membrane (reversible) | oleoyl-CoA + AMP + diphosphate => CoA + ATP + oleate | endoplasmic reticulum membrane | 6.2.1.3 | A0A3F2Y457_DEKBR | -
fatty-acid--CoA ligase (dodecanoate), lipid particle | CoA + ATP + laurate => diphosphate + AMP + lauroyl-CoA | lipid particle | 6.2.1.3 | A0A3F2Y457_DEKBR | -
fatty-acid--CoA ligase (dodecanoate), lipid particle (reversible) | diphosphate + AMP + lauroyl-CoA => CoA + ATP + laurate | lipid particle | 6.2.1.3 | A0A3F2Y457_DEKBR | -
fatty-acid--CoA ligase (tetradecanoate), lipid particle | CoA + ATP + myristate => diphosphate + AMP + myristoyl-CoA | lipid particle | 6.2.1.3 | A0A3F2Y457_DEKBR | -
fatty-acid--CoA ligase (tetradecanoate), lipid particle (reversible) | diphosphate + AMP + myristoyl-CoA => CoA + ATP + myristate | lipid particle | 6.2.1.3 | A0A3F2Y457_DEKBR | -
fatty-acid--CoA ligase (hexadecanoate), lipid particle | CoA + ATP + palmitate => diphosphate + AMP + palmitoyl-CoA | lipid particle | 6.2.1.3 | A0A3F2Y457_DEKBR | -
fatty-acid--CoA ligase (hexadecanoate), lipid particle (reversible) | diphosphate + AMP + palmitoyl-CoA => CoA + ATP + palmitate | lipid particle | 6.2.1.3 | A0A3F2Y457_DEKBR | -
fatty-acid--CoA ligase (hexadecenoate), lipid particle | CoA + ATP + palmitoleate => diphosphate + AMP + palmitoleoyl-CoA(4-) | lipid particle | 6.2.1.3 | A0A3F2Y457_DEKBR | -
fatty-acid--CoA ligase (hexadecenoate), lipid particle (reversible) | diphosphate + AMP + palmitoleoyl-CoA(4-) => CoA + ATP + palmitoleate | lipid particle | 6.2.1.3 | A0A3F2Y457_DEKBR | -
fatty-acid--CoA ligase (octadecanoate), lipid particle | CoA + ATP + stearate => diphosphate + AMP + stearoyl-CoA | lipid particle | 6.2.1.3 | A0A3F2Y457_DEKBR | -
fatty-acid--CoA ligase (octadecanoate), lipid particle (reversible) | diphosphate + AMP + stearoyl-CoA => CoA + ATP + stearate | lipid particle | 6.2.1.3 | A0A3F2Y457_DEKBR | -
fatty-acid--CoA ligase (octadecenoate), lipid particle | CoA + ATP + oleate => diphosphate + AMP + oleoyl-CoA | lipid particle | 6.2.1.3 | A0A3F2Y457_DEKBR | -
fatty-acid--CoA ligase (octadecenoate), lipid particle (reversible) | diphosphate + AMP + oleoyl-CoA => CoA + ATP + oleate | lipid particle | 6.2.1.3 | A0A3F2Y457_DEKBR | -
fatty-acid--CoA ligase (arachidate), cell envelope | ATP + CoA + arachidate => AMP + diphosphate + icosanoyl-CoA | cell envelope | 6.2.1.3 | A0A3F2Y457_DEKBR | -
fatty-acid--CoA ligase (arachidate), cell envelope (reversible) | AMP + diphosphate + icosanoyl-CoA => ATP + CoA + arachidate | cell envelope | 6.2.1.3 | A0A3F2Y457_DEKBR | -
fatty-acid--CoA ligase (behenate), cell envelope | ATP + CoA + behenate => AMP + diphosphate + docosanoyl-CoA | cell envelope | 6.2.1.3 | A0A3F2Y457_DEKBR | -
fatty-acid--CoA ligase (behenate), cell envelope (reversible) | AMP + diphosphate + docosanoyl-CoA => ATP + CoA + behenate | cell envelope | 6.2.1.3 | A0A3F2Y457_DEKBR | -
fatty-acid--CoA ligase (lignoceric acid), cell envelope | ATP + CoA + lignoceric acid => AMP + diphosphate + tetracosanoyl-CoA | cell envelope | 6.2.1.3 | A0A3F2Y457_DEKBR | -
fatty-acid--CoA ligase (lignoceric acid), cell envelope (reversible) | AMP + diphosphate + tetracosanoyl-CoA => ATP + CoA + lignoceric acid | cell envelope | 6.2.1.3 | A0A3F2Y457_DEKBR | -
fatty-acid--CoA ligase (cerotic acid), cell envelope | ATP + CoA + cerotic acid => AMP + diphosphate + hexacosanoyl-CoA | cell envelope | 6.2.1.3 | A0A3F2Y457_DEKBR | -
fatty-acid--CoA ligase (cerotic acid), cell envelope (reversible) | AMP + diphosphate + hexacosanoyl-CoA => ATP + CoA + cerotic acid | cell envelope | 6.2.1.3 | A0A3F2Y457_DEKBR | -

Genes: A0A3F2Y206_DEKBR, A0A3F2Y9Z9_DEKBR, A0A3F2XXQ2_DEKBR, A0A3F2XZI0_DEKBR, A0A3F2XY53_DEKBR, A0A3F2Y763_DEKBR, A0A3F2Y457_DEKBR, A0A3F2Y2X4_DEKBR, A0A3F2Y5H0_DEKBR